Organism: Candidatus Xenolissoclinum pacificiensis L6. Proteins placed by automatic annotation (unreviewed entries).

Member: 3-hydroxyacyl-CoA dehydrogenase (EC 1.1.1.35). Genes: P857_42 (W2V027)
  a (3S)-3-hydroxyacyl-CoA + NAD(+) = a 3-oxoacyl-CoA + NADH + H(+) [RHEA:22432]

Pathway: fatty acid beta-oxidation (lipid metabolism) in Candidatus Xenolissoclinum pacificiensis L6.
